DNA replication in Pseudotamlana carrageenivorans

Class: Genetic information processing. Proteins placed by automatic annotation (unreviewed entries).

Other members. Genes: C1A40_04400 (A0A2I7SFV8)
